One subsystem of Path2Models BMID000000141715, a genome-scale metabolic model of Caldicellulosiruptor owensensis (strain ATCC 700167 / DSM 13100 / OL): 30 reactions and 37 genes.
The model assigns no subsystems; reactions are grouped by the KEGG pathway of their KEGG reaction, so a group may be only a fragment of its pathway. Arrows are two-way because the pipeline did not curate directions.

- ATP + L-aspartate(1-) <-> 4-phosphonato-L-aspartic acid(2-) + ADP in the intracellular. ATP:L-aspartate 4-phosphotransferase (EC 2.7.2.4), encoded by Calow_1685 or MetaCyc_GHVV_1723_MONOMER.
- H(+) + 4-phosphonato-L-aspartic acid(2-) + NADPH <-> L-aspartate 4-semialdehyde + NADP(+) + phosphate in the intracellular. L-Aspartate-4-semialdehyde:NADP+ oxidoreductase (phosphorylating) (EC 1.2.1.11), encoded by Calow_0949 or MetaCyc_GHVV_967_MONOMER.
- H(+) + NADH(2-) + L-aspartate 4-semialdehyde <-> L-homoserine zwitterion + NAD(+) in the intracellular. L-Homoserine:NAD+ oxidoreductase (EC 1.1.1.3), encoded by Calow_1683.
- H(+) + L-aspartate 4-semialdehyde + NADPH <-> L-homoserine zwitterion + NADP(+) in the intracellular. L-homoserine:NADP+ oxidoreductase (EC 1.1.1.3), encoded by Calow_1683 or MetaCyc_GHVV_1721_MONOMER.
- CoA + O-acetyl-L-homoserine zwitterion <-> acetyl-CoA(4-) + L-homoserine zwitterion in the intracellular. Acetyl-CoA:L-homoserine O-acetyltransferase (EC 2.3.1.31), encoded by Calow_0940 or MetaCyc_GHVV_958_MONOMER.
- CoA + O-acetyl-L-serine zwitterion <-> acetyl-CoA(4-) + L-serine in the intracellular. acetyl-CoA:L-serine O-acetyltransferase (EC 2.3.1.30), encoded by Calow_1932 or MetaCyc_GHVV_1979_MONOMER.
- H2O + L-cystathionine dizwitterion <-> homocysteine zwitterion + L-serine in the intracellular. L-serine hydro-lyase (adding homocysteine; L-cystathionine-forming) (EC 4.2.1.22), encoded by MetaCyc_GHVV_1387_MONOMER.
- L-methionine zwitterion + (6S)-5,6,7,8-tetrahydrofolate <-> homocysteine zwitterion + 5-methyltetrahydrofolate(2-) in the intracellular. 5-Methyltetrahydrofolate:L-homocysteine S-methyltransferase (EC 2.1.1.13, 2.1.1.14), encoded by Calow_0216 or Calow_0596 or Calow_0217 or Calow_2143.
- homocysteine zwitterion + 5-methyltetrahydropteroyltri-L-glutamate(4-) <-> tetrahydropteroyltri-L-glutamate(4-) + L-methionine zwitterion in the intracellular. 5-Methyltetrahydropteroyltri-L-glutamate:L-homocysteine S-methyltransferase (EC 2.1.1.14), encoded by Calow_2143 or Calow_0216 or Calow_0217 or Calow_0596 or MetaCyc_GHVV_2191_MONOMER.
- H2O + ATP + L-methionine zwitterion <-> diphosphate(3-) + S-adenosyl-L-methionine + phosphate in the intracellular. ATP:L-methionine S-adenosyltransferase (EC 2.5.1.6), encoded by Calow_0547 or MetaCyc_GHVV_555_MONOMER.
- H(+) + S-adenosyl-L-methionine <-> CO(2) + S-adenosylmethioninaminium in the intracellular. S-adenosyl-L-methionine carboxy-lyase [(5-deoxy-5-adenosyl)(3-aminopropyl)methylsulfonium-forming] (EC 4.1.1.50), encoded by Calow_1812 or MetaCyc_GHVV_1855_MONOMER.
- H(+) + spermidine(3+) + 5'-S-methyl-5'-thioadenosine <-> putrescine + S-adenosylmethioninaminium in the intracellular. S-adenosylmethioninamine:putrescine 3-aminopropyltransferase (EC 2.5.1.16), encoded by Calow_1105 or MetaCyc_GHVV_1123_MONOMER.
- H(+) + 5'-S-methyl-5'-thioadenosine + spermine(4+) <-> spermidine(3+) + S-adenosylmethioninaminium in the intracellular. S-adenosylmethioninamine:spermidine 3-aminopropyltransferase (EC 2.5.1.16, 2.5.1.22), encoded by Calow_1105.
- H(+) + S-adenosyl-L-homocysteine + L-methionine zwitterion <-> homocysteine zwitterion + S-adenosyl-L-methionine in the intracellular. S-Adenosyl-L-methionine:L-homocysteine S-methyltransferase (EC 2.1.1.-, 2.1.1.10), encoded by Calow_0217 or Calow_0216 or Calow_0596 or Calow_2143 or MetaCyc_GHVV_217_MONOMER or MetaCyc_GHVV_218_MONOMER.
- S-adenosyl-L-homocysteine + H2O <-> homocysteine zwitterion + adenosine in the intracellular. S-Adenosyl-L-homocysteine hydrolase (EC 3.3.1.1), encoded by Calow_0723 or MetaCyc_GHVV_738_MONOMER.
- O-acetyl-L-homoserine zwitterion + hydrogen sulfide <-> homocysteine zwitterion + acetate in the intracellular. O-acetyl-L-homoserine:hydrogen sulfide S-(3-amino-3-carboxypropyl)transferase (EC 2.5.1.49, 4.2.99.10, 4.2.99.8), encoded by Calow_0939 or MetaCyc_GHVV_957_MONOMER.
- acetate + L-cysteine zwitterion <-> O-acetyl-L-serine zwitterion + hydrogen sulfide in the intracellular. O3-acetyl-L-serine:hydrogen-sulfide 2-amino-2-carboxyethyltransferase (EC 2.5.1.47, 2.5.1.49, 2.5.1.65, 4.2.99.8), encoded by Calow_1359 or MetaCyc_GHVV_1387_MONOMER or MetaCyc_GHVV_957_MONOMER.
- H(+) + S-sulfo-L-cysteine + acetate <-> trioxidosulfanidosulfate(1-) + O-acetyl-L-serine zwitterion in the intracellular. O3-Acetyl-L-serine acetate-lyase (adding hydrogen sulfide) (EC 2.5.1.47, 2.5.1.48), encoded by MetaCyc_GHVV_1387_MONOMER or MetaCyc_GHVV_957_MONOMER.
- H(+) + thioredoxin + trioxidosulfanidosulfate(1-) + O-acetyl-L-homoserine zwitterion <-> homocysteine zwitterion + thioredoxin disulfide + acetate + HSO(3)(-) in the intracellular. O-acetyl-L-homoserine acetate-lyase (L-homocysteine forming) (EC 2.5.1.49), encoded by Calow_0939.
- homocysteine zwitterion + betaine <-> N,N-dimethylglycine zwitterion + L-methionine zwitterion in the intracellular. Trimethylaminoacetate:L-homosysteine S-methyltransferase (EC 2.1.1.5), encoded by Calow_0216 or Calow_0217 or Calow_0596 or Calow_2143.
- homocysteine zwitterion + (S)-4,5-dihydroxypentane-2,3-dione <-> S-(5-deoxy-D-ribos-5-yl)-L-homocysteine zwitterion in the intracellular. S-(5-deoxy-D-ribos-5-yl)-L-homocysteine homocysteine-lyase [(4S)-4,5-dihydroxypentan-2,3-dione-forming] (EC 4.4.1.21), no gene assigned.
- adenine + S-(5-deoxy-D-ribos-5-yl)-L-homocysteine zwitterion <-> S-adenosyl-L-homocysteine + H2O in the intracellular. S-Adenosyl-L-homocysteine homocysteinylribohydrolase (EC 3.2.2.9), no gene assigned.
- H(+) + NADH(2-) + 3-mercaptopyruvate <-> NAD(+) + 3-Mercaptolactate in the intracellular. 3-Mercaptolactate:NAD+ oxidoreductase (EC 1.1.1.27), encoded by Calow_1634.
- S-methyl-5-thio-alpha-D-ribose 1-phosphate(2-) <-> S-methyl-5-thio-D-ribulose 1-phosphate(2-) in the intracellular. 5-Methylthio-5-deoxy-D-ribose-1-phosphate ketol-isomerase (EC 5.3.1.23), encoded by Calow_1154 or MetaCyc_GHVV_1172_MONOMER.
- adenine + S-methyl-5-thio-alpha-D-ribose 1-phosphate(2-) <-> 5'-S-methyl-5'-thioadenosine + phosphate in the intracellular. S-methyl-5'-thioadenosine:phosphate S-methyl-5-thio-alpha-D-ribosyl-transferase (EC 2.4.2.28), encoded by Calow_1155 or Calow_1525 or MetaCyc_GHVV_1173_MONOMER or MetaCyc_GHVV_1562_MONOMER.
- 2-oxoglutarate + L-cysteate(1-) <-> 3-sulfonatopyruvate(2-) + L-glutamate in the intracellular. L-cysteate:2-oxoglutarate aminotransferase (EC 2.6.1.1), encoded by Calow_0943.
- 2-oxoglutarate + 3-sulfino-L-alanine <-> 3-sulfinyl-pyruvate + L-glutamate in the intracellular. 3-sulfino-L-alanine:2-oxoglutarate aminotransferase (EC 2.6.1.-, 2.6.1.1), encoded by Calow_0943.
- 2-oxoglutarate + L-cysteine zwitterion <-> 3-mercaptopyruvate + L-glutamate in the intracellular. L-Cysteine:2-oxoglutarate aminotransferase (EC 2.6.1.1, 2.6.1.3), encoded by Calow_0943.
- 2-oxoglutarate + L-cysteine zwitterion <-> 3-mercaptopyruvate + glutamate(1-) in the intracellular. L-cysteine:2-oxoglutarate aminotransferase (EC 2.6.1.1), encoded by Calow_0943.
- H2O + L-cystathionine dizwitterion <-> NH4(+) + 2-oxobutanoate + L-cysteine zwitterion in the intracellular. L-cystathionine cysteine-lyase (deaminating; 2-oxobutanoate-forming) (EC 4.4.1.1), encoded by MetaCyc_GHVV_1387_MONOMER.

Subsystem: Cysteine and methionine metabolism